One subsystem of Dekkera_bruxellensis (Yeast-Species-GEMs, originalModels), a genome-scale metabolic model of Brettanomyces bruxellensis: 130 reactions and 113 genes.

1. 2-deoxy-D-arabino-heptulosonate 7-phosphate synthetase, EC 2.5.1.54
   D-erythrose 4-phosphate + H2O + phosphoenolpyruvate -> 7-phospho-2-dehydro-3-deoxy-D-arabino-heptonic acid + phosphate  (mitochondrion)
   Genes: ARO3 [Dekkera_bruxellensis@Seq_293] or ARO4 [Dekkera_bruxellensis@Seq_556]

2. 2-oxo-4-methyl-3-carboxypentanoate decarboxylation, EC 2.6.1.42
   (2S)-2-isopropyl-3-oxosuccinate + H+ -> 4-methyl-2-oxopentanoate + CO2  (mitochondrion)
   Genes: BAT1 [A0A3F2Y400_DEKBR]

3. leucine transaminase, EC 2.6.1.42
   2-oxoglutarate + L-leucine <-> 4-methyl-2-oxopentanoate + L-glutamate  (mitochondrion)
   Genes: BAT1 [A0A3F2Y400_DEKBR]

4. acteylornithine transaminase, EC 2.6.1.11
   2-acetamido-5-oxopentanoate + L-glutamate -> 2-oxoglutarate + N(2)-acetyl-L-ornithine  (mitochondrion)
   Genes: ARG8 [A0A3F2Y696_DEKBR]

5. isoleucine transaminase, EC 2.6.1.42
   2-oxoglutarate + L-isoleucine <-> (S)-3-methyl-2-oxopentanoate + L-glutamate  (mitochondrion)
   Genes: BAT1 [A0A3F2Y400_DEKBR]

6. aspartate transaminase, EC 2.6.1.1
   L-glutamate + oxaloacetate -> 2-oxoglutarate + L-aspartate  (mitochondrion)
   Genes: AAT1 [A0A3F2XY64_DEKBR]

7. L-alanine transaminase, EC 2.6.1.2
   2-oxoglutarate + L-alanine <-> L-glutamate + pyruvate  (mitochondrion)
   Genes: ALT1 [A0A3F2Y8C3_DEKBR]

8. N-acteylglutamate synthase, EC 2.3.1.1, 2.3.1.35
   acetyl-CoA + L-glutamate <-> CoA + H+ + N-acetyl-L-glutamate  (mitochondrion)
   Genes: ARG2 [A0A3F2Y298_DEKBR]

9. acetylglutamate kinase, EC 1.2.1.38, 2.7.2.8
   ATP + N-acetyl-L-glutamate -> ADP + N-acetyl-L-gamma-glutamyl phosphate  (mitochondrion)
   Genes: ARG5,6 [Dekkera_bruxellensis@Seq_1919]

10. N-acetyl-g-glutamyl-phosphate reductase, EC 1.2.1.38, 2.7.2.8
   H+ + N-acetyl-L-gamma-glutamyl phosphate + NADPH -> 2-acetamido-5-oxopentanoate + NADP(+) + phosphate  (mitochondrion)
   Genes: ARG5,6 [Dekkera_bruxellensis@Seq_1919]

11. isocitrate dehydrogenase, EC 1.1.1.42
   isocitrate + NADP(+) -> 2-oxoglutarate + CO2 + NADPH  (mitochondrion)
   Genes: IDP1 [A0A3F2Y9Z0_DEKBR]

12. L-erythro-4-hydroxyglutamate:2-oxoglutarate aminotransferase, EC 2.6.1.1
   2-oxoglutarate + erythro-4-hydroxy-L-glutamic acid -> 4-hydroxy-2-oxoglutarate + L-glutamate  (mitochondrion)
   Genes: AAT1 [A0A3F2XY64_DEKBR]

13. valine transaminase, mitochondiral, EC 2.6.1.42
   2-oxoglutarate + L-valine <-> 3-methyl-2-oxobutanoate + L-glutamate  (mitochondrion)
   Genes: BAT1 [A0A3F2Y400_DEKBR]

14. 2-isopropylmalate synthase, EC 2.3.3.13
   3-methyl-2-oxobutanoate + acetyl-CoA + H2O -> 2-isopropylmalate + CoA + H+  (mitochondrion)
   Genes: LEU4 [A0A3F2Y4B0_DEKBR]

15. homocitrate synthase, EC 2.3.3.14
   2-oxoglutarate + acetyl-CoA + H2O -> CoA + H+ + homocitrate  (mitochondrion)
   Genes: LYS21 [A0A3F2Y8A6_DEKBR] or LYS20 [YDL182W]

16. 2-methylcitrate dehydratase, EC 4.2.1.36
   homocitrate <-> but-1-ene-1,2,4-tricarboxylic acid + H2O  (mitochondrion)
   Genes: LYS4 [A0A3F2Y083_DEKBR]

17. homoacontinate hydratase, EC 4.2.1.36
   but-1-ene-1,2,4-tricarboxylic acid + H2O <-> homoisocitrate  (mitochondrion)
   Genes: ACO2 [A0A3F2Y5B3_DEKBR] or LYS4 [A0A3F2Y083_DEKBR]

18. homoisocitrate dehydrogenase, EC 1.1.1.87
   homoisocitrate + NAD -> 2-oxoadipic acid + CO2 + H+ + NADH  (mitochondrion)
   Genes: LYS12 [A0A3F2XZK5_DEKBR]

19. 2-aceto-2-hydroxybutanoate synthase, EC 2.2.1.6
   2-oxobutanoate + H+ + pyruvate -> (S)-2-acetyl-2-hydroxybutanoate + CO2  (mitochondrion)
   Genes: (ILV6 [A0A3F2XZB1_DEKBR] and ILV2 [A0A3F2Y878_DEKBR]) or ILV2 [A0A3F2Y878_DEKBR]

20. ketol-acid reductoisomerase (2-aceto-2-hydroxybutanoate), EC 1.1.1.86
   (S)-2-acetyl-2-hydroxybutanoate + H+ + NADPH -> (2R,3R)-2,3-dihydroxy-3-methylpentanoate + NADP(+)  (mitochondrion)
   Genes: ILV5 [A0A3F2Y1I7_DEKBR]

21. dihydroxy-acid dehydratase (2,3-dihydroxy-3-methylpentanoate), EC 4.2.1.9
   (2R,3R)-2,3-dihydroxy-3-methylpentanoate -> (S)-3-methyl-2-oxopentanoate + H2O  (mitochondrion)
   Genes: ILV3 [Dekkera_bruxellensis@Seq_4064]

22. acetolactate synthase, EC 2.2.1.6
   H+ + 2 pyruvate -> 2-acetyllactic acid + CO2  (mitochondrion)
   Genes: (ILV6 [A0A3F2XZB1_DEKBR] and ILV2 [A0A3F2Y878_DEKBR]) or ILV2 [A0A3F2Y878_DEKBR]

23. acetohydroxy acid isomeroreductase, EC 1.1.1.86
   2-acetyllactic acid + H+ + NADPH -> (R)-2,3-dihydroxy-3-methylbutanoate + NADP(+)  (mitochondrion)
   Genes: ILV5 [A0A3F2Y1I7_DEKBR]

24. dihydroxy-acid dehydratase (2,3-dihydroxy-3-methylbutanoate), EC 4.2.1.9
   (R)-2,3-dihydroxy-3-methylbutanoate -> 3-methyl-2-oxobutanoate + H2O  (mitochondrion)
   Genes: ILV3 [Dekkera_bruxellensis@Seq_4064]

25. 3-isopropylmalate dehydratase, EC 4.2.1.33
   (2R,3S)-3-isopropylmalate <-> 2-isopropylmaleic acid + H2O  (cytoplasm)
   Genes: LEU1 [A0A3F2Y248_DEKBR]

26. 2-isopropylmalate hydratase, EC 4.2.1.33
   2-isopropylmaleic acid + H2O <-> 2-isopropylmalate  (cytoplasm)
   Genes: LEU1 [A0A3F2Y248_DEKBR]

27. 3-isopropylmalate dehydrogenase, EC 1.1.1.85
   (2R,3S)-3-isopropylmalate + NAD -> (2S)-2-isopropyl-3-oxosuccinate + H+ + NADH  (cytoplasm)
   Genes: LEU2 [A0A3F2XX05_DEKBR]

28. 2-oxo-4-methyl-3-carboxypentanoate decarboxylation, EC 2.6.1.42
   (2S)-2-isopropyl-3-oxosuccinate + H+ -> 4-methyl-2-oxopentanoate + CO2  (cytoplasm)
   Genes: BAT2 [YJR148W]

29. leucine transaminase, EC 2.6.1.42
   2-oxoglutarate + L-leucine <-> 4-methyl-2-oxopentanoate + L-glutamate  (cytoplasm)
   Genes: BAT2 [YJR148W]

30. 2-aminoadipate transaminase, EC 2.6.1.39, 2.6.1.57, 2.6.1.7
   2-oxoadipic acid + L-glutamate <-> 2-oxoglutarate + L-2-aminoadipate  (cytoplasm)
   Genes: YER152C [A0A3F2Y4N4_DEKBR] or ARO8 [Dekkera_bruxellensis@Seq_4663] or BNA3 [A0A3F2YAC1_DEKBR]

31. aspartate transaminase, EC 2.6.1.1
   2-oxoglutarate + L-aspartate <-> L-glutamate + oxaloacetate  (cytoplasm)
   Genes: AAT2 [A0A3F2Y338_DEKBR] or AAT1 [A0A3F2XY64_DEKBR]

32. glutamate 5-kinase, EC 2.7.2.11
   ATP + L-glutamate -> ADP + L-gamma-glutamyl phosphate  (cytoplasm)
   Genes: PRO1 [A0A3F2XWW6_DEKBR]

33. glutamate-5-semialdehyde dehydrogenase, EC 1.2.1.41
   H+ + L-gamma-glutamyl phosphate + NADPH -> L-glutamic 5-semialdehyde + NADP(+) + phosphate  (cytoplasm)
   Genes: PRO2 [A0A3F2Y027_DEKBR]

34. isocitrate dehydrogenase (NADP), EC 1.1.1.42
   isocitrate + NADP(+) <-> 2-oxoglutarate + CO2 + NADPH  (cytoplasm)
   Genes: IDP2 [YLR174W]

35. glutamate synthase (NADH2), EC 1.4.1.14
   2-oxoglutarate + H+ + L-glutamine + NADH -> 2 L-glutamate + NAD  (cytoplasm)
   Genes: GLT1 [A0A3F2Y2L1_DEKBR]

36. glutamine synthetase, EC 6.3.1.2
   ammonium + ATP + L-glutamate -> ADP + H+ + L-glutamine + phosphate  (cytoplasm)
   Genes: GLN1 [A0A3F2Y5F6_DEKBR]

37. anthranilate synthase, EC 4.1.3.27
   chorismate + L-glutamine -> anthranilate + H+ + L-glutamate + pyruvate  (cytoplasm)
   Genes: TRP2 [A0A3F2Y683_DEKBR] and TRP3 [Dekkera_bruxellensis@Seq_3300]

38. anthranilate phosphoribosyltransferase, EC 2.4.2.18
   anthranilate + PRPP -> diphosphate + N-(5-phospho-beta-D-ribosyl)anthranilate  (cytoplasm)
   Genes: TRP4 [A0A3F2XXH8_DEKBR]

39. phosphoribosylanthranilate isomerase, EC 5.3.1.24
   N-(5-phospho-beta-D-ribosyl)anthranilate -> 1-(2-carboxyphenylamino)-1-deoxy-D-ribulose 5-phosphate  (cytoplasm)
   Genes: TRP1 [A0A3F2Y3E4_DEKBR]

40. indole-3-glycerol-phosphate synthase, EC 4.1.1.48, 4.1.3.27
   1-(2-carboxyphenylamino)-1-deoxy-D-ribulose 5-phosphate + H+ -> 1-C-(indol-3-yl)glycerol 3-phosphate + CO2 + H2O  (cytoplasm)
   Genes: TRP3 [Dekkera_bruxellensis@Seq_3300]

41. tryptophan synthase (indoleglycerol phosphate), EC 4.2.1.20
   1-C-(indol-3-yl)glycerol 3-phosphate + L-serine -> glyceraldehyde 3-phosphate + H2O + L-tryptophan  (cytoplasm)
   Genes: TRP5 [A0A3F2Y3U7_DEKBR]

42. fructose-bisphosphate aldolase, EC 4.1.2.13
   D-fructose 1,6-bisphosphate <-> dihydroxyacetone phosphate + glyceraldehyde 3-phosphate  (cytoplasm)
   Genes: FBA1 [A0A3F2Y9V2_DEKBR]

43. D-fructose 1-phosphate D-glyceraldehyde-3-phosphate-lyase, EC 4.1.2.13
   D-fructose 1-phosphate <-> D-glyceraldehyde + dihydroxyacetone phosphate  (cytoplasm)
   Genes: FBA1 [A0A3F2Y9V2_DEKBR]

44. sedoheptulose 1,7-bisphosphate D-glyceraldehyde-3-phosphate-lyase, EC 4.1.2.13
   sedoheptulose 1,7-bisphosphate <-> D-erythrose 4-phosphate + dihydroxyacetone phosphate  (cytoplasm)
   Genes: FBA1 [A0A3F2Y9V2_DEKBR]

45. 3-deoxy-D-arabino-heptulosonate 7-phosphate synthetase, EC 2.5.1.54
   D-erythrose 4-phosphate + H2O + phosphoenolpyruvate -> 7-phospho-2-dehydro-3-deoxy-D-arabino-heptonic acid + phosphate  (cytoplasm)
   Genes: ARO4 [Dekkera_bruxellensis@Seq_556] or ARO3 [Dekkera_bruxellensis@Seq_293]

46. 3-dehydroquinate synthase, EC 1.1.1.25, 2.5.1.19, 2.7.1.71, 4.2.1.10, 4.2.3.4
   7-phospho-2-dehydro-3-deoxy-D-arabino-heptonic acid -> 3-dehydroquinate + phosphate  (cytoplasm)
   Genes: ARO1 [A0A3F2Y6Q2_DEKBR]

47. 3-dehydroquinate dehydratase, EC 1.1.1.25, 2.5.1.19, 2.7.1.71, 4.2.1.10, 4.2.3.4
   3-dehydroquinate -> 3-dehydroshikimate + H2O  (cytoplasm)
   Genes: ARO1 [A0A3F2Y6Q2_DEKBR]

48. shikimate dehydrogenase, EC 1.1.1.25, 2.5.1.19, 2.7.1.71, 4.2.1.10, 4.2.3.4
   3-dehydroshikimate + H+ + NADPH -> NADP(+) + shikimate  (cytoplasm)
   Genes: ARO1 [A0A3F2Y6Q2_DEKBR]

49. shikimate kinase, EC 1.1.1.25, 2.5.1.19, 2.7.1.71, 4.2.1.10, 4.2.3.4
   ATP + shikimate -> 3-phosphoshikimic acid + ADP + H+  (cytoplasm)
   Genes: ARO1 [A0A3F2Y6Q2_DEKBR]

50. 3-phosphoshikimate 1-carboxyvinyltransferase, EC 1.1.1.25, 2.5.1.19, 2.7.1.71, 4.2.1.10, 4.2.3.4
   3-phosphoshikimic acid + phosphoenolpyruvate -> 5-O-(1-carboxyvinyl)-3-phosphoshikimic acid + phosphate  (cytoplasm)
   Genes: ARO1 [A0A3F2Y6Q2_DEKBR]

51. chorismate synthase, EC 4.2.3.5
   5-O-(1-carboxyvinyl)-3-phosphoshikimic acid -> chorismate + phosphate  (cytoplasm)
   Genes: ARO2 [A0A3F2Y3K8_DEKBR]

52. chorismate mutase, EC 5.4.99.5
   chorismate -> prephenate  (cytoplasm)
   Genes: ARO7 [A0A3F2Y2D7_DEKBR]

53. prephenate dehydratase, EC 4.2.1.51
   H+ + prephenate -> CO2 + H2O + keto-phenylpyruvate  (cytoplasm)
   Genes: PHA2 [A0A3F2XZR5_DEKBR]

54. phenylalanine transaminase, EC 2.6.1.39, 2.6.1.57
   2-oxoglutarate + L-phenylalanine <-> keto-phenylpyruvate + L-glutamate  (cytoplasm)
   Genes: ARO8 [Dekkera_bruxellensis@Seq_4663]

55. histidinol-phosphate transaminase, EC 2.6.1.9
   3-(imidazol-4-yl)-2-oxopropyl dihydrogen phosphate + L-glutamate -> 2-oxoglutarate + L-histidinol phosphate  (cytoplasm)
   Genes: HIS5 [A0A3F2Y658_DEKBR]

56. isoleucine transaminase, EC 2.6.1.42
   2-oxoglutarate + L-isoleucine <-> (S)-3-methyl-2-oxopentanoate + L-glutamate  (cytoplasm)
   Genes: BAT2 [YJR148W]

57. phosphoserine transaminase, EC 2.6.1.52
   3-phospho-hydroxypyruvate + L-glutamate -> 2-oxoglutarate + 3-phospho-serine  (cytoplasm)
   Genes: SER1 [A0A3F2XZ38_DEKBR]

58. L-erythro-4-hydroxyglutamate:2-oxoglutarate aminotransferase, EC 2.6.1.1
   2-oxoglutarate + erythro-4-hydroxy-L-glutamic acid -> 4-hydroxy-2-oxoglutarate + L-glutamate  (cytoplasm)
   Genes: AAT2 [A0A3F2Y338_DEKBR]

59. saccharopine dehydrogenase (NADP, L-glutamate forming), EC 1.5.1.10
   H+ + L-allysine + L-glutamate + NADPH -> H2O + L-saccharopine + NADP(+)  (cytoplasm)
   Genes: LYS9 [A0A3F2Y287_DEKBR]

60. saccharopine dehydrogenase (NAD, L-lysine forming), EC 1.5.1.7
   H2O + L-saccharopine + NAD -> 2-oxoglutarate + H+ + L-lysine + NADH  (cytoplasm)
   Genes: LYS1 [A0A3F2Y6B9_DEKBR]

61. tryptophan transaminase, EC 2.6.1.39, 2.6.1.57
   2-oxoglutarate + L-tryptophan -> indole-3-pyruvate + L-glutamate  (cytoplasm)
   Genes: ARO8 [Dekkera_bruxellensis@Seq_4663]

62. tyrosine transaminase, EC 2.6.1.39, 2.6.1.57
   3-(4-hydroxyphenyl)pyruvate + L-glutamate <-> 2-oxoglutarate + L-tyrosine  (cytoplasm)
   Genes: ARO8 [Dekkera_bruxellensis@Seq_4663]

63. valine transaminase, EC 2.6.1.42
   2-oxoglutarate + L-valine <-> 3-methyl-2-oxobutanoate + L-glutamate  (cytoplasm)
   Genes: BAT2 [YJR148W]

64. 2-isopropylmalate synthase, EC 2.3.3.13
   3-methyl-2-oxobutanoate + acetyl-CoA + H2O -> 2-isopropylmalate + CoA + H+  (cytoplasm)
   Genes: LEU4 [A0A3F2Y4B0_DEKBR] or LEU9 [YOR108W]

65. phosphoserine phosphatase (L-serine), EC 3.1.3.3
   3-phospho-serine + H2O -> L-serine + phosphate  (cytoplasm)
   Genes: SER2 [A0A3F2Y628_DEKBR]

66. glycine hydroxymethyltransferase, EC 2.1.2.1
   L-serine + THF <-> 5,10-methylenetetrahydrofolate + H2O + L-glycine  (cytoplasm)
   Genes: SHM2 [YLR058C]

67. histidinol-phosphatase, EC 3.1.3.15
   H2O + L-histidinol phosphate -> L-histidinol + phosphate  (cytoplasm)
   Genes: HIS2 [A0A3F2Y7K4_DEKBR]

68. histidinol dehydrogenase, EC 1.1.1.23, 3.5.4.19, 3.6.1.31
   H2O + L-histidinol + 2 NAD -> 3 H+ + L-histidine + 2 NADH  (cytoplasm)
   Genes: HIS4 [A0A3F2Y1R4_DEKBR]

69. transaldolase, EC 2.2.1.2
   glyceraldehyde 3-phosphate + sedoheptulose 7-phosphate <-> D-erythrose 4-phosphate + D-fructose 6-phosphate  (cytoplasm)
   Genes: NQM1 [YGR043C] or TAL1 [A0A3F2XWF2_DEKBR]

70. transketolase 2, EC 2.2.1.1
   D-erythrose 4-phosphate + D-xylulose 5-phosphate <-> D-fructose 6-phosphate + glyceraldehyde 3-phosphate  (cytoplasm)
   Genes: TKL2 [A0A3F2Y710_DEKBR] or TKL1 [YPR074C]

71. phosphofructokinase, EC 2.7.1.11
   ATP + D-fructose 6-phosphate -> ADP + D-fructose 1,6-bisphosphate + H+  (cytoplasm)
   Genes: PFK2 [YMR205C] or (PFK1 [A0A3F2XXQ1_DEKBR] and PFK2 [YMR205C])

72. glyceraldehyde-3-phosphate dehydrogenase, EC 1.2.1.12
   glyceraldehyde 3-phosphate + NAD + phosphate <-> 1,3-bisphospho-D-glycerate + H+ + NADH  (cytoplasm)
   Genes: TDH3 [YGR192C] or TDH1 [YJL052W] or TDH2 [A0A3F2Y7B1_DEKBR]

73. diphosphoglyceromutase, EC 5.4.2.11
   1,3-bisphospho-D-glycerate <-> 2,3-bisphospho-D-glyceric acid + H+  (cytoplasm)
   Genes: GPM1 [A0A3F2Y365_DEKBR]

74. phosphoglycerate kinase, EC 2.7.2.3
   1,3-bisphospho-D-glycerate + ADP <-> 3-phosphonato-D-glycerate(3-) + ATP  (cytoplasm)
   Genes: PGK1 [A0A3F2Y7R7_DEKBR]

75. phosphoglycerate dehydrogenase, EC 1.1.1.399, 1.1.1.95
   3-phosphonato-D-glycerate(3-) + NAD -> 3-phospho-hydroxypyruvate + H+ + NADH  (cytoplasm)
   Genes: SER3 [YER081W] or SER33 [A0A3F2Y1K5_DEKBR]

76. phosphoglycerate mutase, EC 5.4.2.11
   3-phosphonato-D-glycerate(3-) <-> 2-phospho-D-glyceric acid  (cytoplasm)
   Genes: YOR283W [A0A3F2Y364_DEKBR] or GPM1 [A0A3F2Y365_DEKBR]

77. enolase, EC 4.2.1.11
   2-phospho-D-glyceric acid <-> H2O + phosphoenolpyruvate  (cytoplasm)
   Genes: ERR2 [A0A3F2XYX3_DEKBR] or ENO1 [YGR254W] or ENO2 [YHR174W] or ERR3 [YMR323W] or ERR1 [YOR393W]

78. pyruvate kinase, EC 2.7.1.40
   ADP + H+ + phosphoenolpyruvate -> ATP + pyruvate  (cytoplasm)
   Genes: CDC19 [YAL038W] or PYK2 [Dekkera_bruxellensis@Seq_5579]

79. pyruvate carboxylase, EC 6.4.1.1
   ATP + bicarbonate + pyruvate -> ADP + H+ + oxaloacetate + phosphate  (cytoplasm)
   Genes: PYC2 [Dekkera_bruxellensis@Seq_635] or PYC1 [YGL062W]

80. transketolase 1, EC 2.2.1.1
   D-xylulose 5-phosphate + ribose-5-phosphate <-> glyceraldehyde 3-phosphate + sedoheptulose 7-phosphate  (cytoplasm)
   Genes: TKL2 [A0A3F2Y710_DEKBR] or TKL1 [YPR074C]

81. triose-phosphate isomerase, EC 5.3.1.1
   dihydroxyacetone phosphate <-> glyceraldehyde 3-phosphate  (cytoplasm)
   Genes: TPI1 [A0A3F2Y7F9_DEKBR]

82. phosphofructokinase (s7p), EC 2.7.1.11
   ATP + sedoheptulose 7-phosphate -> ADP + H+ + sedoheptulose 1,7-bisphosphate  (cytoplasm)
   Genes: PFK2 [YMR205C] or (PFK1 [A0A3F2XXQ1_DEKBR] and PFK2 [YMR205C])

83. sedoheptulose bisphosphatase, EC 3.1.3.37
   sedoheptulose 1,7-bisphosphate -> phosphate + sedoheptulose 7-phosphate  (cytoplasm)
   Genes: SHB17 [A0A3F2Y5J8_DEKBR]

84. Imidazole-glycerol-3-phosphate synthase, EC 2.4.2.-, 4.1.3.-
   5-[(5-phospho-1-deoxy-D-ribulos-1-ylamino)methylideneamino]-1-(5-phospho-D-ribosyl)imidazole-4-carboxamide + L-glutamine -> AICAR + D-erythro-1-(imidazol-4-yl)glycerol 3-phosphate + H+ + L-glutamate  (cytoplasm)
   Genes: HIS7 [Dekkera_bruxellensis@Seq_5044]

85. imidazoleglycerol-phosphate dehydratase, EC 4.2.1.19
   D-erythro-1-(imidazol-4-yl)glycerol 3-phosphate -> 3-(imidazol-4-yl)-2-oxopropyl dihydrogen phosphate + H2O  (cytoplasm)
   Genes: HIS3 [A0A3F2XXA3_DEKBR]

86. L-aminoadipate-semialdehyde dehydrogenase (NADPH), EC 1.2.1.31, 1.2.1.95, 2.7.8.7
   ATP + H+ + L-2-aminoadipate + NADPH -> AMP + diphosphate + L-allysine + NADP(+)  (cytoplasm)
   Genes: LYS2 [A0A3F2XX74_DEKBR] and LYS5 [Dekkera_bruxellensis@Seq_4316]

87. 4-hydroxy-L-threonine synthase, EC 4.2.3.1
   4-(phosphonooxy)-L-threonine + H2O -> 4-hydroxy-L-threonine + phosphate  (cytoplasm)
   Genes: THR4 [Dekkera_bruxellensis@Seq_5182]

88. aspartate kinase, EC 2.7.2.4
   ATP + L-aspartate -> 4-phospho-L-aspartate + ADP  (cytoplasm)
   Genes: HOM3 [A0A3F2YA09_DEKBR]

89. aspartate-semialdehyde dehydrogenase, EC 1.2.1.11
   4-phospho-L-aspartate + H+ + NADPH -> L-aspartate 4-semialdehyde + NADP(+) + phosphate  (cytoplasm)
   Genes: HOM2 [A0A3F2Y4C8_DEKBR]

90. homoserine dehydrogenase (NADH), EC 1.1.1.3
   H+ + L-aspartate 4-semialdehyde + NADH -> L-homoserine + NAD  (cytoplasm)
   Genes: HOM6 [A0A3F2Y7I8_DEKBR]

91. homoserine kinase, EC 2.7.1.39
   ATP + L-homoserine -> ADP + H+ + O-phospho-L-homoserine  (cytoplasm)
   Genes: THR1 [A0A3F2Y4R2_DEKBR]

92. threonine synthase, EC 4.2.3.1
   H2O + O-phospho-L-homoserine -> L-threonine + phosphate  (cytoplasm)
   Genes: THR4 [Dekkera_bruxellensis@Seq_5182]

93. threonine aldolase, EC 4.1.2.48
   L-threonine -> acetaldehyde + L-glycine  (cytoplasm)
   Genes: GLY1 [A0A3F2Y2S5_DEKBR]

94. homoserine dehydrogenase (NADP), EC 1.1.1.3
   H+ + L-aspartate 4-semialdehyde + NADPH -> L-homoserine + NADP(+)  (cytoplasm)
   Genes: HOM6 [A0A3F2Y7I8_DEKBR]

95. citrate synthase, EC 2.3.3.1
   acetyl-CoA + H2O + oxaloacetate -> citrate + CoA + H+  (mitochondrion)
   Genes: CIT1 [A0A3F2Y8C1_DEKBR]

96. citrate to cis-aconitate(3-), EC 4.2.1.3
   citrate <-> cis-aconitate + H2O  (mitochondrion)
   Genes: ACO1 [YLR304C]

97. cis-aconitate(3-) to isocitrate, EC 4.2.1.3
   cis-aconitate + H2O <-> isocitrate  (mitochondrion)
   Genes: ACO1 [YLR304C]

98. isocitrate dehydrogenase (NAD+), EC 1.1.1.41
   isocitrate + NAD -> 2-oxoglutarate + CO2 + NADH  (mitochondrion)
   Genes: IDH1 [A0A3F2Y601_DEKBR] and IDH2 [A0A3F2XX50_DEKBR]

99. citrate to cis-aconitate(3-), cytoplasmic, EC 4.2.1.3
   citrate <-> cis-aconitate + H2O  (cytoplasm)
   Genes: ACO1 [YLR304C]

100. cis-aconitate(3-) to isocitrate, EC 4.2.1.3
   cis-aconitate + H2O <-> isocitrate  (cytoplasm)
   Genes: ACO1 [YLR304C]

101. cysteine synthase, EC 2.5.1.47, 2.5.1.49
   hydrogen sulfide + O-acetyl-L-serine -> acetate + H+ + L-cysteine  (cytoplasm)
   Genes: MET17 [A0A3F2Y4X3_DEKBR]

102. cystathionine gamma-synthase, EC 2.5.1.48
   L-cysteine + O-acetyl-L-homoserine -> acetate + H+ + L-cystathionine  (cytoplasm)
   Genes: STR2 [YJR130C]

103. cystathionine b-lyase, EC 4.4.1.8
   H2O + L-cystathionine -> ammonium + L-homocysteine + pyruvate  (cytoplasm)
   Genes: STR3 [A0A3F2Y3Z8_DEKBR]

104. 5-methyltetrahydropteroyltriglutamate-homocysteine S-methyltransferase, EC 2.1.1.14
   5-methyltetrahydropteroyltri-L-glutamic acid + L-homocysteine -> L-methionine + tetrahydropteroyltri-L-glutamic acid  (cytoplasm)
   Genes: MET6 [A0A3F2Y7B9_DEKBR]

105. methionine adenosyltransferase, EC 2.5.1.6
   ATP + H2O + L-methionine -> diphosphate + phosphate + S-adenosyl-L-methionine  (cytoplasm)
   Genes: SAM2 [A0A3F2Y712_DEKBR] or SAM1 [YLR180W]

106. methionine synthase, EC 2.1.1.14
   5-methyltetrahydrofolate + L-homocysteine -> H+ + L-methionine + THF  (cytoplasm)
   Genes: MET6 [A0A3F2Y7B9_DEKBR]

107. O-succinylhomoserine lyase (L-cysteine), EC 4.4.1.1
   L-cysteine + O-succinyl-L-homoserine <-> H+ + L-cystathionine + succinate  (cytoplasm)
   Genes: YLL058W or YML082W [A0A3F2Y910_DEKBR]

108. glycine hydroxymethyltransferase, EC 2.1.2.1
   L-serine + THF <-> 5,10-methylenetetrahydrofolate + H2O + L-glycine  (mitochondrion)
   Genes: SHM1 [Dekkera_bruxellensis@Seq_3088]

109. homocitrate synthase, EC 2.3.3.14
   2-oxoglutarate + acetyl-CoA + H2O -> CoA + H+ + homocitrate  (nucleus)
   Genes: LYS21 [A0A3F2Y8A6_DEKBR] or LYS20 [YDL182W]

110. isocitrate dehydrogenase (NADP+), peroxisomal, EC 1.1.1.42
   isocitrate + NADP(+) -> 2-oxoglutarate + CO2 + NADPH  (peroxisome)
   Genes: IDP3 [YNL009W]

111. aspartate transaminase, EC 2.6.1.1
   2-oxoglutarate + L-aspartate <-> L-glutamate + oxaloacetate  (peroxisome)
   Genes: AAT2 [A0A3F2Y338_DEKBR]

112. tyrosine transaminase, EC 2.6.1.1
   3-(4-hydroxyphenyl)pyruvate + L-glutamate -> 2-oxoglutarate + L-tyrosine  (peroxisome)
   Genes: AAT2 [A0A3F2Y338_DEKBR]

113. L-erythro-4-hydroxyglutamate:2-oxoglutarate aminotransferase, EC 2.6.1.1
   2-oxoglutarate + erythro-4-hydroxy-L-glutamic acid -> 4-hydroxy-2-oxoglutarate + L-glutamate  (peroxisome)
   Genes: AAT2 [A0A3F2Y338_DEKBR]

114. citrate synthase, peroxisomal, EC 2.3.3.16
   acetyl-CoA + H2O + oxaloacetate -> citrate + CoA + H+  (peroxisome)
   Genes: CIT2 [YCR005C]

115. L-allo-threonine aldolase, EC 4.1.2.48
   L-allothreonine -> acetaldehyde + L-glycine  (cytoplasm)
   Genes: GLY1 [A0A3F2Y2S5_DEKBR]

116. L-hydroxyproline reductase (NADP), EC 1.5.1.2
   1-pyrroline-3-hydroxy-5-carboxylic acid + 2 H+ + NADPH -> L-proline + NADP(+)  (cytoplasm)
   Genes: PRO3 [A0A3F2Y273_DEKBR]

117. L-threonine deaminase, EC 4.3.1.19
   L-threonine -> 2-oxobutanoate + ammonium  (mitochondrion)
   Genes: ILV1 [A0A3F2Y558_DEKBR]

118. O-acetylhomoserine (thiol)-lyase, EC 2.5.1.47, 2.5.1.49
   methanethiol + O-acetyl-L-homoserine -> acetate + H+ + L-methionine  (cytoplasm)
   Genes: MET17 [A0A3F2Y4X3_DEKBR]

119. O-acetylhomoserine (thiol)-lyase, EC 2.5.1.47, 2.5.1.49
   hydrogen sulfide + O-acetyl-L-homoserine -> acetate + H+ + L-homocysteine  (cytoplasm)
   Genes: MET17 [A0A3F2Y4X3_DEKBR]

120. ornithine carbamoyltransferase, EC 2.1.3.3
   carbamoyl phosphate + ornithine -> H+ + L-citrulline + phosphate  (cytoplasm)
   Genes: ARG3 [A0A3F2XXJ9_DEKBR]

121. argininosuccinate synthase, EC 6.3.4.5
   ATP + L-aspartate + L-citrulline <-> (N(omega)-L-arginino)succinic acid + AMP + diphosphate + H+  (cytoplasm)
   Genes: ARG1 [A0A3F2Y6D1_DEKBR]

122. argininosuccinate lyase, EC 4.3.2.1
   (N(omega)-L-arginino)succinic acid <-> fumarate + L-arginine  (cytoplasm)
   Genes: ARG4 [YHR018C]

123. phosphoribosyl-ATP pyrophosphatase, EC 1.1.1.23, 3.5.4.19, 3.6.1.31
   5-phosphoribosyl-ATP + H2O -> 1-(5-phosphoribosyl)-5'-AMP + diphosphate + H+  (cytoplasm)
   Genes: HIS4 [A0A3F2Y1R4_DEKBR]

124. phosphoribosyl-AMP cyclohydrolase, EC 1.1.1.23, 3.5.4.19, 3.6.1.31
   1-(5-phosphoribosyl)-5'-AMP + H2O -> 1-(5-phospho-D-ribosyl)-5-[(5-phospho-D-ribosylamino)methylideneamino]imidazole-4-carboxamide  (cytoplasm)
   Genes: HIS4 [A0A3F2Y1R4_DEKBR]

125. 1-(5-phosphoribosyl)-5-[(5-phosphoribosylamino)methylideneamino)imidazole-4-carboxamide isomerase, EC 5.3.1.16
   1-(5-phospho-D-ribosyl)-5-[(5-phospho-D-ribosylamino)methylideneamino]imidazole-4-carboxamide -> 5-[(5-phospho-1-deoxy-D-ribulos-1-ylamino)methylideneamino]-1-(5-phospho-D-ribosyl)imidazole-4-carboxamide  (cytoplasm)
   Genes: HIS6 [A0A3F2Y6R5_DEKBR]

126. pyrroline-5-carboxylate reductase, EC 1.5.1.2
   1-pyrroline-5-carboxylate + 2 H+ + NADPH -> L-proline + NADP(+)  (cytoplasm)
   Genes: PRO3 [A0A3F2Y273_DEKBR]

127. ribose-5-phosphate isomerase, EC 5.3.1.6
   D-ribulose 5-phosphate <-> ribose-5-phosphate  (cytoplasm)
   Genes: RKI1 [A0A3F2Y2A7_DEKBR]

128. phosphoribosylpyrophosphate synthetase, EC 2.7.6.1
   ATP + ribose-5-phosphate -> AMP + H+ + PRPP  (cytoplasm)
   Genes: (PRS1 [A0A3F2Y452_DEKBR] and PRS2 [YER099C]) or (PRS1 [A0A3F2Y452_DEKBR] and PRS3 [Dekkera_bruxellensis@Seq_574]) or (PRS1 [A0A3F2Y452_DEKBR] and PRS4 [A0A3F2Y4D9_DEKBR]) or (PRS2 [YER099C] and PRS5 [A0A3F2Y9S6_DEKBR]) or (PRS4 [A0A3F2Y4D9_DEKBR] and PRS5 [A0A3F2Y9S6_DEKBR])

129. ribulose 5-phosphate 3-epimerase, EC 5.1.3.1
   D-ribulose 5-phosphate <-> D-xylulose 5-phosphate  (cytoplasm)
   Genes: RPE1 [A0A3F2XYT3_DEKBR]

130. raffinose invertase, EC 5.3.1.16
   raffinose -> D-fructose + melibiose  (extracellular)
   Genes: HIS6 [A0A3F2Y6R5_DEKBR]

Subsystem: Biosynthesis of amino acids